A KEGG organism pathway
Organism: Acetobacter oryzifermentans (Prokaryotes > Bacteria > Alphaproteobacteria > Acetobacter)
The steps and any description are KEGG's general ones. This genome's genes are matched to them by orthology.
Only part of this genome's gene assignments is listed here.

[Genes]
* WG31_09735: ubiquinol-cytochrome C reductase [K00411; EC 7.1.1.8]
* WG31_11685: arginase [K01476; EC 3.5.3.1]
* WG31_12460: ornithine decarboxylase [K01581; EC 4.1.1.17]

The pathway described above: Efferocytosis - Acetobacter oryzifermentans
KEGG pathway asv04148
Class: Cellular Processes > Transport and catabolism
